A KEGG organism pathway
Organism: Citrobacter portucalensis (Prokaryotes > Bacteria > Enterobacteria > Citrobacter)
Derived from the reference map by orthology, which does not show that the pathway is active here.

Interactions and regulation (reference wiring, genes placed by orthology)
  Key: -> activation, -| inhibition, => induced expression, =| repressed expression, --- binding, -+- dissociation, ..> indirect effect, -/- lost interaction, ... state change.
  Sulfate/Thiosulfate is linked to the complex of cysA + cysW + cysT + FOB25_18305 [cysP] (relation type not given)
  Orthophosphate is linked to the complex of pstB + pstA + pstC + pstS (relation type not given)
  Nitrate/Nitrite/Cyanate is linked to the complex of FOB25_22180 [nrtC] + ntrB + FOB25_22170 [nrtA] (relation type not given)
  L-Lysine/L-Arginine/L-Ornithine is linked to the complex of argT + FOB25_18750 [hisQ] + FOB25_18755 [hisM] + hisP (relation type not given)
  L-Glutamine is linked to the complex of glnQ + glnP + glnH (relation type not given)
  Orthophosphoric monoester is linked to the complex of phnC + phnE + phnD (relation type not given)
  L-Histidine is linked to the complex of hisP + FOB25_18750 [hisQ] + FOB25_18755 [hisM] + hisJ (relation type not given)
  Taurine is linked to the complex of tauB + tauC + tauA (relation type not given)
  Alkanesulfonate is linked to the complex of ssuB + ssuC + FOB25_03065 [ssuA] (relation type not given)
  L-Arginine is linked to the complex of artP + artQ + artM + FOB25_19710 [artI] + FOB25_19695 [artJ] (relation type not given)
  L-Glutamate/L-Aspartate is linked to the complex of gltL + gltJ + gltK + gltI (relation type not given)
  Spermidine/Putrescine is linked to the complex of potA + potB + potC + potD (relation type not given)
  Thiamine is linked to the complex of thiQ + thiP + FOB25_07310 [thiB] (relation type not given)
  Fe3+ is linked to the complex of FOB25_06015 [afuC]/FOB25_20655 [afuC] + FOB25_06010 [afuB]/FOB25_20660 [afuB] + FOB25_06005 [afuA]/FOB25_20665 [afuA] (relation type not given)
  Molybdate is linked to the complex of modF + modC + modB + modA/FOB25_00800 [modA] (relation type not given)
  L-Cystine is linked to the complex of yecC + tcyL + tcyJ (relation type not given)
  L-Amino acid is linked to the complex of FOB25_13615 [aapP] + FOB25_13620 [aapM] + FOB25_13625 [aapQ] + FOB25_13630 [aapJ] (relation type not given)
  Lipoprotein is linked to the complex of lolD + lolE/lolC (relation type not given)
  Putrescine is linked to the complex of potI + potG + potF + potH (relation type not given)
  Lipopolysaccharide is linked to the complex of lptB + lptG + lptF (relation type not given)
  Heme is linked to the complex of ccmA + ccmB + FOB25_19195 [ccmC] (relation type not given)
  Maltose/Maltodextrin is linked to the complex of malK + malG + malF + malE (relation type not given)
  Betaine/Choline/L-Proline is linked to the complex of proV + proW + proX (relation type not given)
  Betaine/Choline/L-Proline is linked to the complex of FOB25_19575 [opuA] + FOB25_19570 [opuBD]/FOB25_19580 [opuBD] + FOB25_19565 [opuC] (relation type not given)
  Galactose oligosaccharide/Cyclomaltodextrin/Maltodextrin is linked to malK (relation type not given)
  L-Valine/L-Leucine/L-Isoleucine is linked to the complex of livF + livG + FOB25_12740 [livM] + livH + livk/FOB25_12720 [livK] (relation type not given)
  Mannitol/D-Sorbitol is linked to malK (relation type not given)
  D-Methionine is linked to the complex of sfbB/metN/FOB25_00975 [metN] + metI/FOB25_00970 [metI]/FOB25_05195 [metI] + metQ group (metQ, nlpA, FOB25_00965 [metQ], FOB25_05205 [metQ]) (relation type not given)
  Urea is linked to the complex of urtE/FOB25_03765 [urtE] + urtD + urtC + urtB + urtA (relation type not given)
  Oligopeptide is linked to the complex of oppF + oppD + oppC + oppB + oppA/FOB25_02910 [oppA]/FOB25_22660 [oppA] (relation type not given)
  Dipeptide/Heme/5-Aminolevulinate is linked to the complex of dppF + dppD + dppC + dppB + FOB25_12310 [dppA]/FOB25_23115 [dppA] (relation type not given)
  alpha,alpha-Trehalose/Maltose is linked to malK (relation type not given)
  Glutathione is linked to the complex of gsiA + gsiD + gsiC + gsiB (relation type not given)
  Fe(III)dicitrate is linked to the complex of FOB25_02295 [fecB] + fecC + fecE + fecD (relation type not given)
  Phospholipid is linked to the complex of mlaF + mlaE + mlaC + mlaD + mlaB (relation type not given)
  Vitamin B12 is linked to the complex of btuD + btuC + btuF (relation type not given)
  Coelichelin/Fe-enterobactin is linked to the complex of fepB + fepD + fepC + fepG (relation type not given)
  Fe(III)hydroxamate is linked to the complex of fhuD + fhuB + fhuC (relation type not given)
  Zinc cation is linked to the complex of znuC + znuB + znuA (relation type not given)
  Fe2+/Manganese is linked to the complex of sitB + sitD + sitC + FOB25_16570 [sitA] (relation type not given)
  L-Arabinose is linked to the complex of FOB25_21290 [araG] + FOB25_21295 [araH] + FOB25_21285 [araF] (relation type not given)
  Methyl beta-D-galactoside is linked to the complex of mglA + mglC + mglB (relation type not given)
  AI-2/D-Ribose/D-Xylose is linked to the complex of rbsA/FOB25_09410 [rbsA] + rbsC/FOB25_09415 [rbsC] + rbsB/FOB25_09420 [rbsB] (relation type not given)
  D-Galactofuranose is linked to the complex of ytfQ + FOB25_08675 [ytfR] + yjfF/FOB25_08670 [ytfT] (relation type not given)
  Cobalt ion is linked to the complex of FOB25_20620 [cbiQ] + cbiM + FOB25_20625 [cbiO] + FOB25_20615 [cbiN] (relation type not given)
  Nickel is linked to the complex of FOB25_20620 [cbiQ] + cbiM + FOB25_20625 [cbiO] (relation type not given)
  Erythritol is linked to the complex of FOB25_04830 [eryE] + FOB25_04835 [eryF] + FOB25_04820 [eryG] (relation type not given)
  sn-Glycerol 3-phosphate is linked to the complex of FOB25_12790 [ugpC] + ugpE + ugpA + ugpB (relation type not given)
  myo-Inositol is linked to the complex of FOB25_17225 [iatA] + FOB25_17230 [iatP] + FOB25_17220 [ibpA] (relation type not given)

Genes
  livG (FOB25_12745): high-affinity branched-chain amino acid ABC transporter ATP-binding protein LivG [K01995]
  livF (FOB25_12750): high-affinity branched-chain amino acid ABC transporter ATP-binding protein LivF [K01996]
  livH (FOB25_12735): high-affinity branched-chain amino acid ABC transporter permease LivH [K01997]
  FOB25_12740: high-affinity branched-chain amino acid ABC transporter permease LivM [K01998]
  FOB25_12720: branched-chain amino acid ABC transporter substrate-binding protein [K01999]
  livk (FOB25_12730): high-affinity branched-chain amino acid ABC transporter substrate-binding protein LivK [K01999]
  proV (FOB25_16895): glycine betaine/L-proline ABC transporter ATP-binding protein ProV [K02000; EC 7.6.2.9]
  proW (FOB25_16890): glycine betaine\/L-proline ABC transporter permease ProW [K02001]
  proX (FOB25_16885): glycine betaine\/L-proline ABC transporter substrate-binding protein ProX [K02002]
  FOB25_20625: energy-coupling factor ABC transporter ATP-binding protein [K02006]
  cbiM (FOB25_20610): cobalt ECF transporter S component CbiM [K02007]
  FOB25_20620: energy-coupling factor ABC transporter transmembrane protein [K02008]
  FOB25_20615: energy-coupling factor ABC transporter substrate-binding protein [K02009]
  FOB25_06015: Fe(3+) ions import ATP-binding protein FbpC [K02010; EC 7.2.2.7]
  FOB25_20655: ABC transporter ATP-binding protein [K02010; EC 7.2.2.7]
  FOB25_06010: iron ABC transporter permease [K02011]
  FOB25_20660: iron ABC transporter permease [K02011]
  FOB25_06005: ABC transporter substrate-binding protein [K02012]
  FOB25_20665: extracellular solute-binding protein [K02012]
  modC (FOB25_03840): molybdenum ABC transporter ATP-binding protein ModC [K02017; EC 7.3.2.5]
  modB (FOB25_03845): molybdate ABC transporter permease subunit [K02018]
  FOB25_00800: molybdate ABC transporter substrate-binding protein [K02020]
  modA (FOB25_03850): molybdate ABC transporter substrate-binding protein [K02020]
  pstB (FOB25_11350): phosphate ABC transporter ATP-binding protein PstB [K02036; EC 7.3.2.1]
  pstC (FOB25_11340): phosphate ABC transporter permease PstC [K02037]
  pstA (FOB25_11345): phosphate ABC transporter permease PstA [K02038]
  pstS (FOB25_11335): phosphate ABC transporter substrate-binding protein PstS [K02040]
  phnC (FOB25_09315): phosphonate ABC transporter ATP-binding protein [K02041; EC 7.3.2.2]
  phnE (FOB25_09325): phosphonate ABC transporter, permease protein PhnE [K02042]
  phnD (FOB25_09320): phosphonate ABC transporter substrate-binding protein [K02044]
  cysA (FOB25_18320): sulfate/thiosulfate ABC transporter ATP-binding protein CysA [K02045; EC 7.3.2.3]
  cysT (FOB25_18310): sulfate\/thiosulfate ABC transporter permease CysT [K02046]
  cysW (FOB25_18315): sulfate\/thiosulfate ABC transporter permease CysW [K02047]
  FOB25_18305: sulfate ABC transporter substrate-binding protein [K02048]
  thiQ (FOB25_07320): thiamine ABC transporter ATP-binding protein ThiQ [K02062; EC 7.6.2.15]
  thiP (FOB25_07315): thiamine\/thiamine pyrophosphate ABC transporter permease ThiP [K02063]
  FOB25_07310: thiamine ABC transporter substrate binding subunit [K02064]
  mlaF (FOB25_13970): phospholipid ABC transporter ATP-binding protein MlaF [K02065]
  mlaE (FOB25_13975): lipid asymmetry maintenance ABC transporter permease subunit MlaE [K02066]
  mlaD (FOB25_13980): outer membrane lipid asymmetry maintenance protein MlaD [K02067]
  FOB25_00975: ATP-binding cassette domain-containing protein [K02071]
  sfbB (FOB25_05200): virulence-associated ABC transporter ATP-binding protein SfbB [K02071]
  metN (FOB25_06595): methionine ABC transporter ATP-binding protein MetN [K02071]
  FOB25_00970: ABC transporter permease [K02072]
  FOB25_05195: ABC transporter permease [K02072]
  metI (FOB25_06600): methionine ABC transporter permease MetI [K02072]
  FOB25_00965: methionine ABC transporter substrate-binding protein [K02073]
  FOB25_05205: metal ABC transporter substrate-binding protein [K02073]
  metQ (FOB25_06605): methionine ABC transporter substrate-binding lipoprotein MetQ [K02073]
  nlpA (FOB25_11690): lipoprotein NlpA [K02073]
  ccmA (FOB25_19185): cytochrome c biogenesis heme-transporting ATPase CcmA [K02193; EC 7.6.2.5]
  ccmB (FOB25_19190): heme exporter protein CcmB [K02194]
  FOB25_19195: heme ABC transporter permease [K02195]
  ccmD (FOB25_19200): heme exporter protein CcmD [K02196]
  tcyJ (FOB25_20860): cystine ABC transporter substrate-binding protein [K02424]
  macB (FOB25_19810): macrolide ABC transporter ATP-binding protein\/permease MacB [K05685; EC 7.6.2.-]
  modF (FOB25_03865): molybdate ABC transporter ATP-binding protein ModF [K05776]
  ugpB (FOB25_12775): sn-glycerol-3-phosphate ABC transporter substrate-binding protein UgpB [K05813]
  ugpA (FOB25_12780): sn-glycerol-3-phosphate ABC transporter permease UgpA [K05814]
  ugpE (FOB25_12785): sn-glycerol-3-phosphate ABC transporter permease UgpE [K05815]
  FOB25_12790: sn-glycerol-3-phosphate import ATP-binding protein UgpC [K05816; EC 7.6.2.10]
  FOB25_19565: ABC transporter substrate-binding protein [K05845]
  FOB25_19570: ABC transporter permease [K05846]
  FOB25_19580: ABC transporter permease [K05846]
  FOB25_19575: ABC transporter ATP-binding protein [K05847; EC 7.6.2.9]
  btuC (FOB25_01230): vitamin B12 ABC transporter permease BtuC [K06073]
  btuD (FOB25_01220): vitamin B12 ABC transporter ATP-binding protein BtuD [K06074; EC 7.6.2.8]
  FOB25_19125: multidrug ABC transporter permease\/ATP-binding protein [K06159]
  rbsD (FOB25_11235): D-ribose pyranase [K06726; EC 5.4.99.62]
  btuF (FOB25_06790): vitamin B12 ABC transporter substrate-binding protein BtuF [K06858]
  lptB (FOB25_13940): LPS export ABC transporter ATP-binding protein [K06861; EC 7.5.2.5]
  lptF (FOB25_08465): LPS export ABC transporter permease LptF [K07091]
  mlaB (FOB25_13990): lipid asymmetry maintenance protein MlaB [K07122]
  mlaC (FOB25_13985): phospholipid-binding protein MlaC [K07323]
  lolE (FOB25_01865): lipoprotein-releasing ABC transporter permease subunit LolE [K09808]
  lolC (FOB25_01875): lipoprotein-releasing ABC transporter permease subunit LolC [K09808]
  lolD (FOB25_01870): lipoprotein-releasing ABC transporter ATP-binding protein LolD [K09810; EC 7.6.2.-]
  ftsX (FOB25_12710): cell division protein FtsX [K09811]
  ftsE (FOB25_12705): cell division ATP-binding protein FtsE [K09812]
  znuA (FOB25_21505): zinc ABC transporter substrate-binding protein ZnuA [K09815]
  znuB (FOB25_21495): zinc ABC transporter permease subunit ZnuB [K09816]
  znuC (FOB25_21500): zinc ABC transporter ATP-binding protein ZnuC [K09817; EC 7.2.2.20]
  FOB25_13630: amino acid ABC transporter substrate-binding protein [K09969]
  FOB25_13625: amino acid ABC transporter permease [K09970]
  FOB25_13620: amino acid ABC transporter permease [K09971]
  FOB25_13615: amino acid ABC transporter ATP-binding protein [K09972; EC 7.4.2.1]
  FOB25_19695: arginine ABC transporter substrate-binding protein [K09996]
  FOB25_19710: arginine ABC transporter substrate-binding protein [K09997]
  artM (FOB25_19700): arginine ABC transporter permease ArtM [K09998]
  artQ (FOB25_19705): arginine ABC transporter permease ArtQ [K09999]
  artP (FOB25_19715): arginine ABC transporter ATP-binding protein ArtP [K10000; EC 7.4.2.1]
  gltI (FOB25_04460): glutamate\/aspartate ABC transporter substrate-binding protein GltI [K10001]
  gltK (FOB25_04470): glutamate\/aspartate ABC transporter permease GltK [K10002]
  gltJ (FOB25_04465): glutamate\/aspartate ABC transporter permease GltJ [K10003]
  gltL (FOB25_04475): glutamate/aspartate ABC transporter ATP binding protein GltL [K10004; EC 7.4.2.1]
  tcyL (FOB25_20870): cystine ABC transporter permease [K10009]
  yecC (FOB25_20875): L-cystine ABC transporter ATP-binding protein YecC [K10010; EC 7.4.2.1]
  argT (FOB25_18740): lysine\/arginine\/ornithine ABC transporter substrate-binding protein ArgT [K10013]
  hisJ (FOB25_18745): histidine ABC transporter substrate-binding protein HisJ [K10014]
  FOB25_18755: ABC transporter permease [K10015]
  FOB25_18750: ABC transporter permease subunit [K10016]
  hisP (FOB25_18760): histidine ABC transporter ATP-binding protein HisP [K10017; EC 7.4.2.1]
  glnH (FOB25_03605): glutamine ABC transporter substrate-binding protein GlnH [K10036]
  glnP (FOB25_03610): glutamine ABC transporter permease GlnP [K10037]
  glnQ (FOB25_03615): glutamine ABC transporter ATP-binding protein GlnQ [K10038; EC 7.4.2.1]
  malE (FOB25_09675): maltose\/maltodextrin ABC transporter substrate-binding protein MalE [K10108]
  malF (FOB25_09680): maltose ABC transporter permease MalF [K10109]
  malG (FOB25_09685): maltose ABC transporter permease MalG [K10110]
  malK (FOB25_09670): maltose\/maltodextrin ABC transporter ATP-binding protein MalK [K10111; EC 7.5.2.-]
  FOB25_09420: ABC transporter substrate-binding protein [K10439]
  rbsB (FOB25_11220): ribose ABC transporter substrate-binding protein RbsB [K10439]
  FOB25_09415: ribose ABC transporter permease [K10440]
  rbsC (FOB25_11225): ribose ABC transporter permease [K10440]
  FOB25_09410: sugar ABC transporter ATP-binding protein [K10441; EC 7.5.2.7]
  rbsA (FOB25_11230): ribose ABC transporter ATP-binding protein RbsA [K10441; EC 7.5.2.7]
  FOB25_21285: arabinose ABC transporter substrate-binding protein [K10537]
  FOB25_21295: L-arabinose ABC transporter permease AraH [K10538]
  FOB25_21290: L-arabinose ABC transporter ATP-binding protein AraG [K10539; EC 7.5.2.12]
  mglB (FOB25_19450): galactose\/glucose ABC transporter substrate-binding protein MglB [K10540]
  mglC (FOB25_19460): galactose\/methyl galactoside ABC transporter permease MglC [K10541]
  mglA (FOB25_19455): galactose/methyl galactoside ABC transporter ATP-binding protein MglA [K10542; EC 7.5.2.11]
  FOB25_08675: sugar ABC transporter ATP-binding protein [K10820; EC 7.5.2.9]
  oppF (FOB25_22320): murein tripeptide\/oligopeptide ABC transporter ATP binding protein OppF [K10823]
  fhuC (FOB25_06830): Fe3+-hydroxamate ABC transporter ATP-binding protein FhuC [K10829; EC 7.2.2.16]
  tauB (FOB25_05980): taurine ABC transporter ATP-binding subunit [K10831; EC 7.6.2.7]
  potD (FOB25_01845): spermidine\/putrescine ABC transporter substrate-binding protein PotD [K11069]
  potC (FOB25_01840): spermidine\/putrescine ABC transporter permease PotC [K11070]
  potB (FOB25_01835): spermidine\/putrescine ABC transporter permease PotB [K11071]
  potA (FOB25_01830): spermidine/putrescine ABC transporter ATP-binding protein PotA [K11072; EC 7.6.2.11]
  potF (FOB25_03375): spermidine\/putrescine ABC transporter substrate-binding protein PotF [K11073]
  potI (FOB25_03360): putrescine ABC transporter permease PotI [K11074]
  potH (FOB25_03365): putrescine ABC transporter permease PotH [K11075]
  potG (FOB25_03370): putrescine ABC transporter ATP-binding subunit PotG [K11076; EC 7.6.2.16]
  msbA (FOB25_03180): lipid A ABC transporter ATP-binding protein/permease MsbA [K11085; EC 7.5.2.6]
  FOB25_16570: metal ABC transporter substrate-binding protein [K11604]
  sitC (FOB25_16560): iron\/manganese ABC transporter permease subunit SitC [K11605]
  sitD (FOB25_16555): iron\/manganese ABC transporter permease subunit SitD [K11606]
  sitB (FOB25_16565): iron\/manganese ABC transporter ATP-binding protein SitB [K11607]
  lptG (FOB25_08460): LPS export ABC transporter permease LptG [K11720]
  urtA (FOB25_00110): urea ABC transporter substrate-binding protein [K11959]
  urtB (FOB25_00105): urea ABC transporter permease subunit UrtB [K11960]
  urtC (FOB25_00100): urea ABC transporter permease subunit UrtC [K11961]
  urtD (FOB25_00095): urea ABC transporter ATP-binding protein UrtD [K11962]
  urtE (FOB25_00090): urea ABC transporter ATP-binding subunit UrtE [K11963]
  FOB25_03765: ATP-binding cassette domain-containing protein [K11963]
  FOB25_12310: ABC transporter substrate-binding protein [K12368]
  FOB25_23115: ABC transporter substrate-binding protein [K12368]
  dppB (FOB25_12320): dipeptide ABC transporter permease DppB [K12369]
  dppC (FOB25_12325): dipeptide ABC transporter permease DppC [K12370]
  dppD (FOB25_12330): dipeptide ABC transporter ATP-binding protein [K12371]
  dppF (FOB25_12335): dipeptide ABC transporter ATP binding subunit DppF [K12372]
  FOB25_23460: type I secretion system permease\/ATPase [K12536]
  FOB25_16455: type I secretion system permease\/ATPase [K12541]
  FOB25_17335: type I secretion system permease\/ATPase [K12541]
  gsiB (FOB25_03505): glutathione ABC transporter substrate-binding protein GsiB [K13889]
  gsiC (FOB25_03500): glutathione ABC transporter permease GsiC [K13890]
  gsiD (FOB25_03495): glutathione ABC transporter permease GsiD [K13891]
  gsiA (FOB25_03510): glutathione ABC transporter ATP-binding protein GsiA [K13892]
  FOB25_19290: ABC transporter substrate-binding protein [K13893]
  FOB25_19285: microcin C ABC transporter permease YejB [K13894]
  FOB25_19280: ABC transporter permease [K13895]
  yejF (FOB25_19275): microcin C ABC transporter ATP-binding protein YejF [K13896]
  tauA (FOB25_05985): taurine ABC transporter substrate-binding protein [K15551]
  tauC (FOB25_05975): taurine ABC transporter permease TauC [K15552]
  FOB25_03065: sulfonate ABC transporter substrate-binding protein [K15553]
  ssuC (FOB25_03075): aliphatic sulfonate ABC transporter permease SsuC [K15554]
  ssuB (FOB25_03080): aliphatic sulfonates ABC transporter ATP-binding protein [K15555; EC 7.6.2.14]
  FOB25_22170: ABC transporter substrate-binding protein [K15576]
  ntrB (FOB25_22175): nitrate ABC transporter permease [K15577]
  FOB25_22180: ABC transporter ATP-binding protein [K15578; EC 7.3.2.4]
  FOB25_02910: oligopeptide ABC transporter substrate-binding protein OppA [K15580]
  oppA (FOB25_22300): oligopeptide ABC transporter substrate-binding protein OppA [K15580]
  FOB25_22660: peptide ABC transporter substrate-binding protein [K15580]
  oppB (FOB25_22305): oligopeptide ABC transporter permease OppB [K15581]
  oppC (FOB25_22310): oligopeptide ABC transporter permease OppC [K15582]
  oppD (FOB25_22315): murein tripeptide\/oligopeptide ABC transporter ATP binding protein OppD [K15583]
  cydC (FOB25_03310): cysteine\/glutathione ABC transporter ATP-binding protein\/permease CydC [K16012]
  cydD (FOB25_03305): cysteine\/glutathione ABC transporter permease\/ATP-binding protein CydD [K16013]
  FOB25_04820: D-ribose ABC transporter substrate-binding protein [K17202]
  FOB25_04835: ABC transporter permease [K17203]
  FOB25_04830: sugar ABC transporter ATP-binding protein [K17204]
  FOB25_17220: sugar ABC transporter substrate-binding protein [K17208]
  FOB25_17230: ABC transporter permease [K17209]
  FOB25_17225: sugar ABC transporter ATP-binding protein [K17210]
  FOB25_05520: SmdA family multidrug ABC transporter permease\/ATP-binding protein [K18889]
  FOB25_05515: SmdB family multidrug efflux ABC transporter permease\/ATP-binding protein [K18890]
  sapA (FOB25_22575): peptide ABC transporter substrate-binding protein SapA [K19226]
  sapB (FOB25_22570): peptide ABC transporter permease SapB [K19227]
  sapC (FOB25_22565): peptide ABC transporter permease SapC [K19228]
  sapD (FOB25_22560): peptide ABC transporter ATP-binding protein SapD [K19229]
  sapF (FOB25_22555): peptide ABC transporter ATP-binding protein SapF [K19230]
  FOB25_10400: sulfate ABC transporter substrate-binding protein [K23163]
  FOB25_02295: ABC transporter substrate-binding protein [K23181]
  fecD (FOB25_02305): Fe(3+) dicitrate ABC transporter permease subunit FecD [K23182]
  fecC (FOB25_02300): iron-dicitrate ABC transporter permease FecC [K23183]
  fecE (FOB25_02310): Fe(3+) dicitrate ABC transporter ATP-binding protein FecE [K23184; EC 7.2.2.18]
  fepB (FOB25_04765): Fe2+-enterobactin ABC transporter substrate-binding protein [K23185]
  fepD (FOB25_04775): Fe(3+)-siderophore ABC transporter permease [K23186]
  fepG (FOB25_04780): iron-enterobactin ABC transporter permease [K23187]
  fepC (FOB25_04785): iron-enterobactin ABC transporter ATP-binding protein [K23188; EC 7.2.2.17, 7.2.2.-]
  fhuD (FOB25_06825): Fe(3+)-hydroxamate ABC transporter substrate-binding protein FhuD [K23227]
  fhuB (FOB25_06820): Fe(3+)-hydroxamate ABC transporter permease FhuB [K23228]
  ytfQ (FOB25_08680): galactofuranose ABC transporter substrate-binding protein YtfQ [K23508]
  yjfF (FOB25_08665): sugar ABC transporter permease YjfF [K23509]
  FOB25_08670: ABC transporter permease [K23509]

This pathway is ABC transporters - Citrobacter portucalensis.
KEGG pathway cpot02010
Class: Environmental Information Processing > Membrane transport

The ATP-binding cassette (ABC) transporters form one of the largest known protein families, and are widespread in bacteria, archaea, and eukaryotes. They couple ATP hydrolysis to active transport of a wide variety of substrates such as ions, sugars, lipids, sterols, peptides, proteins, and drugs. The structure of a prokaryotic ABC transporter usually consists of three components; typically two integral membrane proteins each having six transmembrane segments, two peripheral proteins that bind and hydrolyze ATP, and a periplasmic (or lipoprotein) substrate-binding protein. Many of the genes for the three components form operons as in fact observed in many bacterial and archaeal genomes. On the other hand, in a typical eukaryotic ABC transporter, the membrane spanning protein and the ATP-binding protein are fused, forming a multi-domain protein with the membrane-spanning domain (MSD) and the nucleotide-binding domain (NBD).
